L-serine biosynthesis in Actinomyces urogenitalis DSM 15434

Class: Amino-acid biosynthesis. Proteins placed by automatic annotation (unreviewed entries).

Sub-pathway: L-serine from 3-phospho-D-glycerate
Step 1 of 3: phosphoglycerate dehydrogenase (EC 1.1.1.95); 2-oxoglutarate reductase (EC 1.1.1.399). Genes: pdxB (HMPREF0058_0896, C0W4V2)
  (2R)-3-phosphoglycerate + NAD(+) = 3-phosphooxypyruvate + NADH + H(+) [RHEA:12641]
  (R)-2-hydroxyglutarate + NAD(+) = 2-oxoglutarate + NADH + H(+) [RHEA:49612]
Step 2 of 3: phosphoserine transaminase (EC 2.6.1.52). Genes: serC (HMPREF0058_0895, C0W4V1)
  O-phospho-L-serine + 2-oxoglutarate = 3-phosphooxypyruvate + L-glutamate [RHEA:14329]
  4-(phosphooxy)-L-threonine + 2-oxoglutarate = (R)-3-hydroxy-2-oxo-4-phosphooxybutanoate + L-glutamate [RHEA:16573]
Step 3 of 3: phosphoserine phosphatase (EC 3.1.3.3). Genes: serB (HMPREF0058_0275, C0W331)
  O-phospho-D-serine + H2O = D-serine + phosphate [RHEA:24873]
  O-phospho-L-serine + H2O = L-serine + phosphate [RHEA:21208]
